(S)-3-hydroxy-3-methylglutaryl-CoA degradation in Clytia hemisphaerica

Class: Metabolic intermediate metabolism. Proteins placed by automatic annotation (unreviewed entries).

Sub-pathway: acetoacetate from (S)-3-hydroxy-3-methylglutaryl-CoA
Step 1 of 1: hydroxymethylglutaryl-CoA lyase (EC 4.1.3.4). Genes: CLYHEMG007400 (A0A7M5VCX7)
  (3S)-3-hydroxy-3-methylglutaryl-CoA = acetoacetate + acetyl-CoA [RHEA:24404]
